Oxidative phosphorylation in Nothoprocta pentlandii

Class: Energy metabolism. Proteins placed by automatic annotation (unreviewed entries).

Other members. Genes: Cox7b (NOTPEN_R11236, A0A7K6ZE99), Cox7c (NOTPEN_R11471, A0A7K6ZG44), Cox6a1 (NOTPEN_R04197, A0A7K6ZK65), Cox4i1 (NOTPEN_R02398, A0A7K7A118), Cox5a (NOTPEN_R02212, A0A7K7A8K0)
